Lipid A biosynthesis in Phnomibacter ginsenosidimutans SB-02

Genome GCF_009740285.1 (Bacteroidota); 9 of 9 orthologous groups present.

- LpxA, Acyl-[acyl carrier protein]--UDP-N-acetylglucosamine O-acyltransferase (COG1043; EC 2.3.1.129): GLV81_RS16735 (WP_157479890.1, 264 aa)
- LpxC, UDP-3-O-acyl-N-acetylglucosamine deacetylase (COG0774; EC 3.5.1.108): GLV81_RS16730 (WP_157479889.1, 467 aa)
- LpxD, UDP-3-O-[3-hydroxymyristoyl] glucosamine N-acyltransferase (COG1044; EC 2.3.1.191): GLV81_RS00200 (WP_157475860.1, 346 aa), GLV81_RS18005 (WP_157480260.1, 314 aa)
- LpxB, Lipid A disaccharide synthetase (COG0763; EC 2.4.1.182): GLV81_RS11245 (WP_246185948.1, 302 aa), GLV81_RS20390 (WP_246185949.1, 72 aa)
- LpxK, Tetraacyldisaccharide-1-P 4'-kinase (Lipid A 4'-kinase) (COG1663; EC 2.7.1.130): GLV81_RS06475 (WP_157477875.1, 361 aa)
- KdsA, 3-deoxy-D-manno-octulosonic acid (KDO) 8-phosphate synthase (COG2877; EC 2.5.1.55): GLV81_RS11780 (WP_157479039.1, 279 aa)
- KdsB, CMP-2-keto-3-deoxyoctulosonic acid synthetase (COG1212; EC 2.7.7.38): GLV81_RS15915 (WP_157479747.1, 241 aa)
- KdtA, 3-deoxy-D-manno-octulosonic-acid transferase (COG1519; EC 2.4.99.12;EC 2.4.99.13): GLV81_RS09290 (WP_246186354.1, 428 aa)
- LpxP, Palmitoleoyl-ACP: Kdo2-lipid-IV acyltransferase (COG1560; EC 2.3.1.242): GLV81_RS01845 (WP_157476334.1, 313 aa), GLV81_RS01850 (WP_157476336.1, 305 aa)
